MapMan bin: Cell cycle organisation > mitosis and meiosis > metaphase to anaphase transition > Anaphase-Promoting Complex/Cyclosome (APC/C)-dependent ubiquitination
Species: Beta vulgaris
Database: MapMan bin assignment (PLAZA 5.0)
Identifier: 13.3.3.1
Parent bin: Cell cycle organisation > mitosis and meiosis > metaphase to anaphase transition
Child terms with annotated genes: Cell cycle organisation > mitosis and meiosis > metaphase to anaphase transition > Anaphase-Promoting Complex/Cyclosome (APC/C)-dependent ubiquitination > APC/C E3 ubiquitin protein ligase complex (14); Cell cycle organisation > mitosis and meiosis > metaphase to anaphase transition > Anaphase-Promoting Complex/Cyclosome (APC/C)-dependent ubiquitination > E2 ubiquitin-conjugating protein (1); Cell cycle organisation > mitosis and meiosis > metaphase to anaphase transition > Anaphase-Promoting Complex/Cyclosome (APC/C)-dependent ubiquitination > activator protein (FZR) (2); Cell cycle organisation > mitosis and meiosis > metaphase to anaphase transition > Anaphase-Promoting Complex/Cyclosome (APC/C)-dependent ubiquitination > activator protein (CDC20) (2); Cell cycle organisation > mitosis and meiosis > metaphase to anaphase transition > Anaphase-Promoting Complex/Cyclosome (APC/C)-dependent ubiquitination > regulatory protein (OSD1/UVI4) (2)

Cell cycle organisation > mitosis and meiosis > metaphase to anaphase transition > Anaphase-Promoting Complex/Cyclosome (APC/C)-dependent ubiquitination > APC/C E3 ubiquitin protein ligase complex (14):
EL10Ac5g10847, EL10Ac4g09568, EL10Ac4g08361, EL10Ac8g18344, EL10Ac3g05965, EL10Ac6g14063, EL10Ac1g01740, EL10Ac5g11341, EL10Ac3g06553, EL10Ac9g22460, EL10Ac6g13244, EL10Ac8g20612, EL10Ac2g04850, EL10Ac4g07935

Cell cycle organisation > mitosis and meiosis > metaphase to anaphase transition > Anaphase-Promoting Complex/Cyclosome (APC/C)-dependent ubiquitination > E2 ubiquitin-conjugating protein (1):
EL10Ac4g10186

Cell cycle organisation > mitosis and meiosis > metaphase to anaphase transition > Anaphase-Promoting Complex/Cyclosome (APC/C)-dependent ubiquitination > activator protein (FZR) (2):
EL10Ac2g04729, EL10Ac5g12704

Cell cycle organisation > mitosis and meiosis > metaphase to anaphase transition > Anaphase-Promoting Complex/Cyclosome (APC/C)-dependent ubiquitination > activator protein (CDC20) (2):
EL10Ac3g06188, EL10Ac3g05100

Cell cycle organisation > mitosis and meiosis > metaphase to anaphase transition > Anaphase-Promoting Complex/Cyclosome (APC/C)-dependent ubiquitination > regulatory protein (OSD1/UVI4) (2):
EL10Ac3g06131 EL10Ac5g11139
